3,4-dihydroxybenzoate biosynthesis in Thauera propionica

Class: Aromatic compound metabolism. Proteins placed by automatic annotation (unreviewed entries).

Sub-pathway: 3,4-dihydroxybenzoate from 3-dehydroquinate
Step 2 of 2: 3-dehydroshikimate dehydratase (EC 4.2.1.118). Genes: CGK74_02875 (A0A235F1R5)
  3-dehydroshikimate = 3,4-dihydroxybenzoate + H2O [RHEA:24848]
